# Protein modification > phosphorylation > protein serine/threonine phosphatase superfamily > PPM/PP2C Mn/Mg-dependent phosphatase families > clade D phosphatase

Organism: Trochodendron aralioides
Source: MapMan bin assignment (PLAZA 5.0)

Genes assigned to this bin (15):
TAR636G0068 TAR369G1101 TAR376G0220 TAR362G0677 TAR633G2535 TAR623G1337 TAR381G0352 TAR376G0982 TAR625G0521 TAR636G0740 TAR633G2236 TAR375G0256 TAR381G0779 TAR628G0518 TAR633G1488

Identifier: 18.4.25.2.4
Parent bin: Protein modification > phosphorylation > protein serine/threonine phosphatase superfamily > PPM/PP2C Mn/Mg-dependent phosphatase families
